# Predicted complex EIF4E-EIF4E1B-EIF4EBP1-EIF4EBP2 and others
Organism: Homo sapiens
Complex Portal accession: CPX-17034

Components:
1. EIF4E1B (Eukaryotic translation initiation factor 4E type 1B, UniProt A6NMX2)
2. EIF4G3 (Eukaryotic translation initiation factor 4 gamma 3, UniProt O43432)
3. EIF4E (Eukaryotic translation initiation factor 4E, UniProt P06730)
4. EIF4EBP1 (Eukaryotic translation initiation factor 4E-binding protein 1, UniProt Q13541)
5. EIF4EBP2 (Eukaryotic translation initiation factor 4E-binding protein 2, UniProt Q13542)

hu.MAP: huMAP3_01924.1
Evidence: machine learning method evidence used in automatic assertion (ECO:0008004)